# DNA replication - Kordia sp. SMS9
KEGG pathway kos03030
Organism: Kordia sp. SMS9 (Prokaryotes > Bacteria > Bacteroidota > Kordia)
Genes are placed on KEGG's reference pathway by orthology. The organism may not use every step.
Class: Genetic Information Processing > Replication and repair

Genes
* KORDIASMS9_02439: hypothetical protein [K02342; EC 2.7.7.7]
* KORDIASMS9_03244: hypothetical protein [K02342; EC 2.7.7.7]
* polC (KORDIASMS9_03305): DNA polymerase III PolC-type [K02342; EC 2.7.7.7]
* KORDIASMS9_02076: hypothetical protein [K02342; EC 2.7.7.7]
* dnaE (KORDIASMS9_01863): DNA polymerase III subunit alpha [K02337; EC 2.7.7.7]
* dnaX (KORDIASMS9_04267): DNA polymerase III subunit tau [K02343; EC 2.7.7.7]
* dnaX (KORDIASMS9_01155): DNA polymerase III subunit gamma/tau [K02341; EC 2.7.7.7]
* KORDIASMS9_03353: DNA polymerase III subunit delta [K02340; EC 2.7.7.7]
* dnaN (KORDIASMS9_03317): DNA polymerase III subunit beta [K02338; EC 2.7.7.7]
* dnaC (KORDIASMS9_03124): replicative DNA helicase [K02314; EC 5.6.2.3]
* dnaG (KORDIASMS9_02010): DNA primase [K02316; EC 2.7.7.101]
* ssb (KORDIASMS9_00789): single-stranded DNA-binding protein [K03111]
* ssb (KORDIASMS9_00695): single-stranded DNA-binding protein [K03111]
* KORDIASMS9_01829: single-stranded DNA-binding protein [K03111]
* rnhA (KORDIASMS9_00996): ribonuclease HI [K03469; EC 3.1.26.4]
* rnhB (KORDIASMS9_00225): ribonuclease HII [K03470; EC 3.1.26.4]
* polA (KORDIASMS9_01678): DNA polymerase I [K02335; EC 2.7.7.7]
* ligA (KORDIASMS9_03212): DNA ligase [K01972; EC 6.5.1.2]
